Organism: Rattus norvegicus (translated from human by orthology)

Regulation collected from pathway and interaction resources:
- [this gene product] activates [this gene product] [NetPath, SIGNOR; PMID 9712898, 37595580]
- Traf2 activates [this gene product] [HPRD, KEGG, NetPath, SIGNOR, SPIKE, Wang; PMID 9712898, 16713569]
- Mapk8ip1 inhibits [this gene product] [SIGNOR; PMID 10702297]
- Signalling regulators without a cited paper, each activates [this gene product]: A0A0G2K130, A0A8I5Y5L2, A6IYM5, Casp2, Cradd, Csnk2a1, Tnf, Tnfrsf1a [Wang]; A6JJR8 [PhosphoNetworks, Wang]; Akt1, Cdc42 [Cui2007, Wang]; Cd40lg, Scyl1 [KEGG]
- Foxp3 regulates transcription of [this gene product] [HTRIdb; PMID 20554955]

Target: Map4k2
Identifier: D3ZXB1